# Protein biosynthesis > aminoacyl-tRNA synthetase activities > isoleucine-tRNA ligase

Organism: Aegilops tauschii
Source: MapMan bin assignment (PLAZA 5.0)

Genes assigned to this bin (3):
- AET2Gv20802300
- AET6Gv20829700
- AET7Gv21263100

Identifier: 17.2.11
Parent bin: Protein biosynthesis > aminoacyl-tRNA synthetase activities
